DTDP-L-rhamnose biosynthesis in Sulfuricaulis limicola

Class: Carbohydrate biosynthesis. Proteins placed by automatic annotation (unreviewed entries).

Member: dTDP-4-dehydrorhamnose 3,5-epimerase (EC 5.1.3.13). Genes: SCL_1616 (A0A1B4XGI4)
  dTDP-4-dehydro-6-deoxy-alpha-D-glucose = dTDP-4-dehydro-beta-L-rhamnose [RHEA:16969]
Member: dTDP-4-dehydrorhamnose reductase (EC 1.1.1.133). Genes: SCL_1615 (A0A1B4XGH9)
  dTDP-beta-L-rhamnose + NADP(+) = dTDP-4-dehydro-beta-L-rhamnose + NADPH + H(+) [RHEA:21796]
